Organism: Ktedonosporobacter rubrisoli. Proteins placed by automatic annotation (unreviewed entries).

Other members. Genes: EPA93_20705 (A0A4P6JS06)

Pathway: UDP-alpha-D-xylose biosynthesis (nucleotide-sugar biosynthesis) in Ktedonosporobacter rubrisoli.
